Organism: Vanilla planifolia
Source: MapMan bin assignment (PLAZA 5.0)

Core components (5):
HPP92_009103, HPP92_003156, HPP92_020677, HPP92_014889, HPP92_014893

Peripheral components (9):
HPP92_002179, HPP92_002226, HPP92_009361, HPP92_010948, HPP92_011420, HPP92_012608, HPP92_019110, HPP92_019221, HPP92_027055

MapMan bin: Protein biosynthesis > mRNA quality control > Exon Junction complex (EJC)
Identifier: 17.3.1
Parent bin: Protein biosynthesis > mRNA quality control
Child terms with annotated genes: Protein biosynthesis > mRNA quality control > Exon Junction complex (EJC) > core components (5); Protein biosynthesis > mRNA quality control > Exon Junction complex (EJC) > peripheral components (9)
